Hexose metabolism in Heyndrickxia shackletonii

Class: Carbohydrate metabolism. Proteins placed by automatic annotation (unreviewed entries).

Member: aldose 1-epimerase (EC 5.1.3.3). Genes: AN964_02165 (A0A0Q3TEH1)
  alpha-D-glucose = beta-D-glucose [RHEA:10264]
